Toluene degradation - Rhizobium rhododendri
KEGG pathway rrho00623
Organism: Rhizobium rhododendri (Prokaryotes > Bacteria > Alphaproteobacteria > Rhizobium)
The steps and any description are KEGG's general ones. This genome's genes are matched to them by orthology.
Only part of this genome's gene assignments is listed here.
Class: Metabolism > Xenobiotics biodegradation and metabolism

[Reactions]
* 4-Methylcatechol => 3-Methyl-cis,cis-hexadienedioate. 4-Methylcatechol + Oxygen <=> 3-Methyl-cis,cis-hexadienedioate (R05299, EC 1.13.11.1). Catalysed by catechol 1,2-dioxygenase: PR018_19010.
* 3-Chloro-2-methyldienelactone => 3-Chloro-2-methylmaleylacetate. 3-Chloro-2-methyldienelactone + H2O <=> 3-Chloro-2-methylmaleylacetate (R09220, EC 3.1.1.45). Catalysed by carboxymethylenebutenolidase: PR018_28210.
* 2-Chloro-5-methyl-cis-dienelactone => 2-Chloro-5-methylmaleylacetate. 2-Chloro-5-methyl-cis-dienelactone + H2O <=> 2-Chloro-5-methylmaleylacetate (R09222, EC 3.1.1.45). Catalysed by carboxymethylenebutenolidase: PR018_28210.
* 2-Chloro-5-methylmaleylacetate => 5-Methylmaleylacetate. 2-Chloro-5-methylmaleylacetate + NADH + H+ <=> 5-Methylmaleylacetate + NAD+ + Hydrochloric acid (R09223, EC 1.3.1.32). Catalysed by maleylacetate reductase: PR018_19015.
* 5-Methylmaleylacetate => 2-Methyl-3-oxoadipate. 5-Methylmaleylacetate + NADH + H+ <=> 2-Methyl-3-oxoadipate + NAD+ (R09224, EC 1.3.1.32). Catalysed by maleylacetate reductase: PR018_19015.
